Tricarboxylic acid cycle in Gulbenkiania mobilis

Class: Carbohydrate metabolism. Proteins placed by automatic annotation (unreviewed entries).

Sub-pathway: isocitrate from oxaloacetate
Step 1 of 2: citrate synthase (unknown stereospecificity) (EC 2.3.3.16); citrate (Si)-synthase (EC 2.3.3.1). Genes: Ga0061063_2694 (A0A0K6H6F5)
  oxaloacetate + acetyl-CoA + H2O = citrate + CoA + H(+) [RHEA:16845]
Step 1 of 2: citrate synthase (unknown stereospecificity) (EC 2.3.3.16); citrate (Si)-synthase (EC 2.3.3.1); 2-methylcitrate synthase (EC 2.3.3.5). Genes: Ga0061063_2618 (A0A0K6H5R3)
  oxaloacetate + acetyl-CoA + H2O = citrate + CoA + H(+) [RHEA:16845]
  propanoyl-CoA + oxaloacetate + H2O = (2S,3S)-2-methylcitrate + CoA + H(+) [RHEA:23780]
Step 2 of 2: aconitate hydratase (EC 4.2.1.3); 2-methylisocitrate dehydratase (EC 4.2.1.99). Genes: Ga0061063_2171 (A0A0K6H163), Ga0061063_2172 (A0A0K6H166)
  citrate = D-threo-isocitrate [RHEA:10336]
  (2S,3R)-3-hydroxybutane-1,2,3-tricarboxylate = 2-methyl-cis-aconitate + H2O [RHEA:17941]

Sub-pathway: succinate from succinyl-CoA (ligase route)
Step 1 of 1: succinate--CoA ligase (ADP-forming) (EC 6.2.1.5); succinate--CoA ligase (GDP-forming) (EC 6.2.1.4). Genes: sucC (Ga0061063_2699, A0A0K6H686), sucD (Ga0061063_2700, A0A0K6H6G9)
  succinate + ATP + CoA = succinyl-CoA + ADP + phosphate [RHEA:17661]
  GTP + succinate + CoA = succinyl-CoA + GDP + phosphate [RHEA:22120]

Sub-pathway: fumarate from succinate (eukaryal route)
Step 1 of 1: succinate dehydrogenase (EC 1.3.5.1). Genes: Ga0061063_2691 (A0A0K6H6E5)
  a quinone + succinate = fumarate + a quinol [RHEA:40523]

Sub-pathway: (S)-malate from fumarate
Step 1 of 1: fumarate hydratase (EC 4.2.1.2). Genes: fumC (Ga0061063_0327, A0A0K6GRZ0)
  (S)-malate = fumarate + H2O [RHEA:12460]

Not placed at a step:
Other members. Genes: Ga0061063_2690 (A0A0K6H654)
